EMBL GEMs Streptomyces viridochromogenes DSM 40736: Reactions with no subsystem
Organism: Streptomyces viridochromogenes DSM 40736
21 reactions and 17 genes.

1. Alcohol dehydrogenase (propanol), EC 1.1.1.202
   NAD+ + 1-Propanol <-> H+ + NADH + Propanal  (cytosol)
   Genes: WP_003988639.1 or WP_003994212.1

2. Arsenate reductase (thioredoxin), EC 1.20.4.4
   Arsenate + Reduced thioredoxin -> Arsenite + H2O + Oxidized thioredoxin  (cytosol)
   Genes: WP_003988034.1

3. CYSS2, EC 2.5.1.47
   O-Acetyl-L-serine + Thiosulfate -> Acetate + S-Sulfo-L-cysteine  (cytosol)
   Genes: WP_003993660.1

4. Cystathionine b synthase
   L-Homocysteine + L-Serine -> H2O + L Cystathionine  (cytosol)

5. Cystathionine g lyase
   H2O + L Cystathionine -> 2-Oxobutanoate + L-Cysteine + Ammonium  (cytosol)
   Genes: WP_003991469.1

6. Biomass reaction
   0.000215957 10-Formyltetrahydrofolate + 0.497466 L-Alanine + 0.000215957 S-Adenosyl-L-methionine + 0.286451 L-Arginine + 0.233442 L-Asparagine + 0.233442 L-Aspartate + 52.4155 ATP + 0.00504062 Calcium + 0.00504062 Chloride + 0.000557809 CoA + 9.68419e-05 Co2+ + 0.129292 CTP + 0.000686609 Cu2+ + 0.0886878 L-Cysteine + 0.0253397 DATP + 0.0261638 DCTP + 0.0261638 DGTP + 0.0253397 DTTP + 0.000215957 FAD + 0.00650293 Fe2+ + 0.00756142 Fe3+ + 0.254849 L-Glutamine + 0.254849 L-Glutamate + 0.59329 Glycine + 0.208303 GTP + 47.0666 H2O + 0.0917461 L-Histidine + 0.281354 L-Isoleucine + 0.189029 Potassium + 0.436303 L-Leucine + 0.332324 L-Lysine + 0.148832 L-Methionine + 0.00840103 Magnesium + 0.000215957 5,10-Methylenetetrahydrofolate + 0.000669178 Mn2+ + 9.68419e-05 Menaquinol 8 + 0.00177318 NAD+ + 0.000432883 NADP+ + 0.179414 L-Phenylalanine + 0.214074 L-Proline + 0.000215957 Pyridoxal 5'-phosphate + 0.000215957 Riboflavin + 0.208977 L-Serine + 0.004201 Sulfate + 0.000215957 5,6,7,8-Tetrahydrofolate + 0.000215957 Thiamine diphosphate + 0.245675 L-Threonine + 0.0550478 L-Tryptophan + 0.133541 L-Tyrosine + 0.0968419 Undecaprenyl-diphospho-N-acetylmuramoyl-(N-acetylglucosamine)-L-ala-D-glu-meso-2,6-diaminopimeloyl-D-ala-D-ala + 0.139553 UTP + 0.409798 L-Valine + 0.000330231 Zinc -> 52.2462 ADP + 52.2462 H+ + 52.242 Phosphate + 0.749462 Diphosphate  (cytosol)

7. 3 hydroxyacyl CoA dehydratase  3 hydroxydodecanoyl CoA
   (S)-3-Hydroxydodecanoyl-CoA <-> H2O + Trans Dodec 2 enoyl CoA  (cytosol)
   Genes: WP_003989338.1 or WP_003995133.1

8. NAD(P)H-flavin oxidoreductase, EC 1.5.1.39
   Reduced FMN + NADP+ -> FMN + H+ + NADPH  (cytosol)
   Genes: WP_003994643.1

9. 3 hydroxyacyl CoA dehydrogenase  acetoacetyl CoA
   Acetoacetyl-CoA + H+ + NADH <-> NAD+ + S 3 Hydroxybutyryl CoA  (cytosol)
   Genes: WP_003994089.1

10. 3 hydroxyacyl CoA dehydratase  3 hydroxybutanoyl CoA
   S 3 Hydroxybutyryl CoA <-> Crotonoyl-CoA + H2O  (cytosol)
   Genes: WP_003989338.1 or WP_003995133.1

11. Acetohydroxy acid isomeroreductase, EC 1.1.1.86
   (S)-2-Acetolactate + H+ + NADPH -> (R)-2,3-Dihydroxy-3-methylbutanoate + NADP+  (cytosol)
   Genes: WP_003993149.1

12. 3-ketoacyl-CoA thiolase, EC 2.3.1.9
   3-Oxohexanoyl-CoA + CoA -> Acetyl-CoA + Butanoyl-CoA  (cytosol)
   Genes: WP_003989888.1 or WP_003992171.1 or WP_039932820.1

13. Hydroxymethylglutaryl CoA synthase (ir), EC 2.3.3.10
   Acetoacetyl-CoA + Acetyl-CoA + H2O -> CoA + H+ + Hydroxymethylglutaryl CoA  (cytosol)

14. 3-ketoacyl-CoA thiolase, EC 2.3.1.9
   3-Oxooctanoyl-CoA + CoA -> Acetyl-CoA + Hexanoyl-CoA (n-C6:0CoA)  (cytosol)
   Genes: WP_003989888.1 or WP_003992171.1 or WP_039932820.1

15. 3-ketoacyl-CoA thiolase, EC 2.3.1.9
   3-Oxodecanoyl-CoA + CoA -> Acetyl-CoA + Octanoyl-CoA (n-C8:0CoA)  (cytosol)
   Genes: WP_003989888.1 or WP_003992171.1 or WP_039932820.1

16. 3-ketoacyl-CoA thiolase, EC 2.3.1.9
   3-Oxododecanoyl-CoA + CoA -> Acetyl-CoA + Decanoyl-CoA (n-C10:0CoA)  (cytosol)
   Genes: WP_003989888.1 or WP_003992171.1 or WP_039932820.1

17. 3-ketoacyl-CoA thiolase, EC 2.3.1.9
   3-Oxotetradecanoyl-CoA + CoA -> Acetyl-CoA + Dodecanoyl-CoA (n-C12:0CoA)  (cytosol)
   Genes: WP_003989888.1 or WP_003992171.1 or WP_039932820.1

18. 3-ketoacyl-CoA thiolase, EC 2.3.1.9
   3-Oxohexadecanoyl-CoA + CoA -> Acetyl-CoA + Tetradecanoyl-CoA (n-C14:0CoA)  (cytosol)
   Genes: WP_003989888.1 or WP_003992171.1 or WP_039932820.1

19. Nicotinate phosphoribosyltransferase
   Nicotinate D-ribonucleotide + Diphosphate <-> H+ + Nicotinate + 5-Phospho-alpha-D-ribose 1-diphosphate  (cytosol)
   Genes: WP_039932739.1

20. Phosphoglycerate mutase, EC 5.4.2.12
   3-Phospho-D-glycerate <-> D-Glycerate 2-phosphate  (cytosol)
   Genes: WP_003993449.1 or WP_039932581.1

21. PPGKr, EC 3.1.3.9
   D-Glucose 6-phosphate + H2O -> D-Glucose + Phosphate  (cytosol)
   Genes: WP_003992703.1

Genes: WP_003988639.1, WP_003994212.1, WP_003988034.1, WP_003993660.1, WP_003991469.1, WP_003989338.1, WP_003995133.1, WP_003994643.1, WP_003994089.1, WP_003993149.1, WP_003989888.1, WP_003992171.1, WP_039932820.1, WP_039932739.1, WP_003993449.1, WP_039932581.1, WP_003992703.1